Oxidative phosphorylation in Paulinella micropora

Class: Energy metabolism. Proteins placed by automatic annotation (unreviewed entries).

Member: cytochrome-c oxidase (EC 7.1.1.9). Genes: ctaD (PMYN1_Chma673, A0A1L5YCR3)
  4 Fe(II)-[cytochrome c] + O2 + 8 H(+)(in) = 4 Fe(III)-[cytochrome c] + 2 H2O + 4 H(+)(out) [RHEA:11436]
